Organism: Prasinoderma coloniale
Source: MapMan bin assignment (PLAZA 5.0)

Component (1):
PRCOL_00000395

Component (1):
PRCOL_00003471

Component (1):
PRCOL_00003470

MapMan bin: Coenzyme metabolism > iron-sulfur cluster assembly machinery > plastidial SUF system > assembly phase > SUF-BCD scaffold complex
Identifier: 7.11.1.1.1
Parent bin: Coenzyme metabolism > iron-sulfur cluster assembly machinery > plastidial SUF system > assembly phase
Child terms with annotated genes: Coenzyme metabolism > iron-sulfur cluster assembly machinery > plastidial SUF system > assembly phase > SUF-BCD scaffold complex > component SUF-B (1); Coenzyme metabolism > iron-sulfur cluster assembly machinery > plastidial SUF system > assembly phase > SUF-BCD scaffold complex > component SUF-C (1); Coenzyme metabolism > iron-sulfur cluster assembly machinery > plastidial SUF system > assembly phase > SUF-BCD scaffold complex > component SUF-D (1)
